Exchange and demand reactions in Halobacillus halophilus DSM 2266 type strain DSM 2266
Subsystem of EMBL GEMs Halobacillus halophilus DSM 2266 type strain DSM 2266, a genome-scale metabolic model of Halobacillus halophilus DSM 2266 type strain DSM 2266. It holds 166 reactions.

Boundary reactions, extracellular space, both ways: (R)-Propane-1,2-diol; D-Glucose; H2O; 2',3'-Cyclic AMP; 2',3'-Cyclic CMP; 2',3'-Cyclic GMP; 2',3'-Cyclic UMP; H+; L-Leucine; 3'-AMP; 3'-cmp; 3'-GMP; 3-Methylbutanoic acid; 3'-UMP; 4-Hydroxybenzaldehyde; 4-Hydroxybenzoate; L-Alanine; Chloride; 5-Methylthio-D-ribose; Dextrin; L-Arabinose; L Arabinitol; Acetoacetate; Acetaldehyde; N-Acetyl-D-glucosamine; Acetate; Choline; Phosphate; Riboflavin; Adenosine; Ammonium; L-Malate; D-Alanyl-D-alanine; L-Cysteine; D-Alanine; L-Glutamine; Glycine; L-Arginine; Allantoin; Cys-Gly; Maltose; Maltotriose; Starch n=1200 repeat units (300 repeat units amylose, 900 repeat units amylopectin, corresponds to potatoe starch); Amylose (n=300 repeat units, alpha-1,4-glc); D Arabinose; Fe3+; L-Lysine; L-Aspartate; L-Phenylalanine; Potassium; L-Proline; Cellobiose; Methanol; Alpha Methyl D glucoside; Beta Methylglucoside; Butanol; Butyrate (n-C4:0); Benzaldehyde; Benzoate; Calcium; 1,5-Diaminopentane; Catechol; Citrate; Magnesium; Mn2+; Co2+; Zinc; Succinate; Formate; Oxalate; CO2; L-Carnitine; Cytosine; Cu2+; O2; L-Glutamate; Cytidine; Deoxyadenosine; Decanoate (n-C10:0); Deoxycytidine; D-Lactate; Deoxyribose; D-Serine; Deoxyuridine; Ethanolamine; Ethanol; H2; Fe2+; Enterochelin; Fe-enterobactin; D-Fructose; Fumarate; Reduced glutathione; D Gluconate; D-Glucuronate; Beta-1,3/1,4-glucan (Barley, n=6, Glc beta1->3,4 Glc); Beta-1,3/1,4-glucan (Barley, n=4, Glc beta1->3,4 Glc); Glycine betaine; Glycolate; Glycogen (n=1500 repeat units) (glc alpha 1,4/6 glc); Glycerol; Guanine; Hydrogen sulfide; Protoheme; L-Histidine; 4-Hydroxyphenylacetate; Hypoxanthine; Taurine; L-Isoleucine; Myo-Inositol; Lactose; L-Lactate; Laminaribiose; Laminarin (n=30 repeat units, beta -1,3 glc); Maltoheptaose; Two linked disacharide pentapeptide murein units (uncrosslinked, middle of chain); Two disacharide linked murein units, pentapeptide crosslinked tetrapeptide (A2pm->D-ala) (middle of chain); Two disacharide linked murein units, pentapeptide corsslinked tripeptide (A2pm->A2pm) (middle of chain); Three linked disacharide pentapeptide murein units (uncrosslinked, middle of chain); Three disacharide linked murein units (pentapeptide crosslinked tetrapeptide (A2pm->D-ala) tetrapeptide corsslinked tetrapeptide (A2pm->D-ala)) (middle of chain); Two disacharide linked murein units, tetrapeptide corsslinked tetrapeptide (A2pm->D-ala) (middle of chain); Three disacharide linked murein units (tetrapeptide crosslinked tetrapeptide (A2pm->D-ala) & tetrapeptide corsslinked tetrapeptide (A2pm->D-ala)) (middle of chain); Two linked disacharide pentapeptide and tetrapeptide murein units (uncrosslinked, middle of chain); Two linked disacharide tetrapeptide murein units (uncrosslinked, middle of chain); Two linked disacharide tetrapeptide and tripeptide murein units (uncrosslinked, middle of chain); Two linked disacharide pentapeptide and tripeptide murein units (uncrosslinked, middle of chain); L-Methionine; L Methionine S oxide; L methionine R oxide; D-Mannitol; Molybdate; Undecaprenyl-diphospho-N-acetylmuramoyl-(N-acetylglucosamine)-L-ala-D-glu-meso-2,6-diaminopimeloyl-D-ala-D-ala; Undecaprenyl diphosphate; Methanesulfonate; Nitrite; Nitrate; Nitric oxide; Uridine; Octanoate (n-C8:0); Phthiocerol dimycocerosate A (Mtb); (R)-Pantothenate; Propionate (n-C3:0); Putrescine; Pullulan (n=1200 repeat units, alpha-1,4 and alph-1,6 bounds); Pyridoxine; Pyruvate; Sulfate; L-Tryptophan; L-Tyrosine; L-Valine.

Boundary reactions, extracellular space, both ways: Raffinose; Ribitol; Spermidine; Sulfur; Sucrose; Thiamin; Thymidine; Toluene; Trehalose; UDP-D-glucuronate; Uracil; Xanthine; D-Xylose.

Boundary reactions, cytosol, leaves the system: Bis-molybdopterin guanine dinucleotide; 4-hydroxy-5-methyl-3(2H)-furanone; Siroheme.